Threonine biosynthesis in Candidatus Velamenicoccus archaeovorus LiM

Genome GCF_004102945.1 (Other_Bacteria); 2 of 3 orthologous groups present.

- SrkA, Homoserine kinase (COG2334; EC 2.7.1.39): BU251_RS00160 (WP_128698900.1, 39686 aa), BU251_RS04065 (WP_128699618.1, 331 aa)
- ThrC, Threonine synthase (COG0498; EC 4.2.3.1): BU251_RS04725 (WP_128699744.1, 357 aa)
Not found in this genome: ThrB (COG0083)
